FMN biosynthesis in Desulfosporosinus youngiae DSM 17734

Class: Cofactor biosynthesis. Proteins placed by automatic annotation (unreviewed entries).

Sub-pathway: FMN from riboflavin (ATP route)
Step 1 of 1: riboflavin kinase (EC 2.7.1.26); FAD synthase (EC 2.7.7.2). Genes: DesyoDRAFT_4403 (H5XXS9)
  riboflavin + ATP = FMN + ADP + H(+) [RHEA:14357]
  FMN + ATP + H(+) = FAD + diphosphate [RHEA:17237]
